Transport, Outer Membrane in Gallibacterium anatis UMN179
Subsystem of EMBL GEMs Gallibacterium anatis UMN179, a genome-scale metabolic model of Gallibacterium anatis UMN179. It holds 17 reactions and 4 genes.
The model file names no subsystems; reactions are grouped by the subsystem or pathway that their identifiers have in BiGG, VMH, KEGG or MetaCyc, so a group may be only a fragment of its pathway.

reaction | equation | compartment | EC | gene rule | PMID
Ketogluconate transport via diffusion  extracellular to periplasm | 2-Dehydro-D-gluconate [extracellular space] <-> 2-Dehydro-D-gluconate [periplasm] | several | - | - | -
N-acetylneuraminate transport via diffusion (extracellular to periplasm) | N-Acetylneuraminate [extracellular space] <-> N-Acetylneuraminate [periplasm] | several | - | WP_013746935.1 or WP_013746936.1 | -
Deoxyadenosine transport via diffusion (extracellular to periplasm) | Deoxyadenosine [extracellular space] <-> Deoxyadenosine [periplasm] | several | - | - | -
Deoxycytidine transport via diffusion (extracellular to periplasm) | Deoxycytidine [extracellular space] <-> Deoxycytidine [periplasm] | several | - | - | -
Fatty acid (dodecanoate) transport via facilitated irreversible diffusion (extracellular to periplasm) | Dodecanoate (n-C12:0) [extracellular space] -> Dodecanoate (n-C12:0) [periplasm] | several | - | WP_013746926.1 | -
Deoxyuridine transport via diffusion (extracellular to periplasm) | Deoxyuridine [extracellular space] <-> Deoxyuridine [periplasm] | several | - | - | -
Fe-enterobactin transport via ton system (extracellular) | Fe-enterobactin [extracellular space] + H+ [periplasm] -> H+ [cytosol] + Fe-enterobactin [periplasm] | several | - | - | -
Ferulate transport via diffusion  extracellular to periplasm | Ferulate [extracellular space] <-> Ferulate [periplasm] | several | - | - | -
Hexadecanoate transport via facilitated irreversible diffusion (extracellular to periplasm) | Hexadecanoate (n-C16:0) [extracellular space] -> Hexadecanoate (n-C16:0) [periplasm] | several | - | WP_013746926.1 | -
Hexadecenoate transport via facilitated irreversible diffusion (extracellular to periplasm) | Hexadecenoate (n-C16:1) [extracellular space] -> Hexadecenoate (n-C16:1) [periplasm] | several | - | WP_013746926.1 | -
4-hydroxyphenylacetate transport via diffusion (extracellular to periplasm) | 4-Hydroxyphenylacetate [extracellular space] <-> 4-Hydroxyphenylacetate [periplasm] | several | - | WP_013744835.1 or WP_013746935.1 or WP_013746936.1 | -
Nitrogen exchange, diffusion (extra-organism to periplasm) | Nitrogen [extracellular space] <-> Nitrogen [periplasm] | several | - | - | -
Octadecanoate transport via facilitated irreversible diffusion (extracellular to periplasm) | Octadecanoate (n-C18:0) [extracellular space] -> Octadecanoate (n-C18:0) [periplasm] | several | - | WP_013746926.1 | -
Octadecenoate (n-C18:1) transport via facilitated irreversible diffusion (extracellular to periplasm) | Octadecenoate (n-C18:1) [extracellular space] -> Octadecenoate (n-C18:1) [periplasm] | several | - | WP_013746926.1 | -
Tetradecanoate transport via facilitated irreversible diffusion (extracellular to periplasm) | Tetradecanoate (n-C14:0) [extracellular space] -> Tetradecanoate (n-C14:0) [periplasm] | several | - | WP_013746926.1 | -
Tetradecenoate transport via facilitated irreversible diffusion (extracellular to periplasm) | Tetradecenoate (n-C14:1) [extracellular space] -> Tetradecenoate (n-C14:1) [periplasm] | several | - | WP_013746926.1 | -
Vanillate transport via diffusion  extracellular to periplasm | Vanillate [extracellular space] <-> Vanillate [periplasm] | several | - | - | -

Genes: WP_013746935.1, WP_013746936.1, WP_013746926.1, WP_013744835.1